A KEGG organism pathway
Organism: Schlesneria sp. DSM 10557 (Prokaryotes > Bacteria > Planctomycetota > Schlesneria)
Genes are placed on KEGG's reference pathway by orthology. The organism may not use every step.
Only part of this genome's gene assignments is listed here.

Reaction sequence 1
1) Glycine + Lipoylprotein <=> [Protein]-S8-aminomethyldihydrolipoyllysine + CO2 (R03425, EC 1.4.4.2). Catalysed by glycine cleavage system P protein (glycine dehydrogenase) subunit 1: gcvPA (QJS52_12025).
2) [Protein]-S8-aminomethyldihydrolipoyllysine + Tetrahydrofolate <=> Dihydrolipoylprotein + 5,10-Methylenetetrahydrofolate + Ammonia (R04125, EC 2.1.2.10). Catalysed by glycine cleavage system T protein (aminomethyltransferase): gcvT (QJS52_06795).
3) Dihydrolipoylprotein => Lipoylprotein. Dihydrolipoylprotein + NAD+ <=> Lipoylprotein + NADH + H+ (R03815, EC 1.8.1.4). Catalysed by dihydrolipoyl dehydrogenase: lpdA (QJS52_09275), lpdA (QJS52_22700).
4) From the substrate of step 2: Glycine + Tetrahydrofolate => Ammonia + 5,10-Methylenetetrahydrofolate. Glycine + Tetrahydrofolate + NAD+ <=> 5,10-Methylenetetrahydrofolate + Ammonia + CO2 + NADH + H+ (R01221, EC 1.4.1.27). Catalysed by glycine cleavage system P protein (glycine dehydrogenase) subunit 1: gcvPA; dihydrolipoyl dehydrogenase: lpdA; glycine cleavage system T protein (aminomethyltransferase): gcvT.

Reaction sequence 2 (genes listed for only part of it)
1) Betaine => N,N-Dimethylglycine. Reaction R13016.
2) N,N-Dimethylglycine => Sarcosine. Reaction R01564 or R01565 or R13028.
3) Sarcosine => Glycine. Sarcosine + H2O + Oxygen <=> Glycine + Formaldehyde + Hydrogen peroxide (R00610, EC 1.5.3.1). Catalysed by sarcosine oxidase: solA (QJS52_10615).
4) Glycine <=> L-Serine. 5,10-Methylenetetrahydrofolate + Glycine + H2O <=> Tetrahydrofolate + L-Serine (R00945, EC 2.1.2.1). Catalysed by glycine hydroxymethyltransferase: glyA (QJS52_08675).
5) L-Serine => Pyruvate. L-Serine <=> Pyruvate + Ammonia (R00220, EC 4.3.1.19). Catalysed by threonine dehydratase: ilvA (QJS52_04445).

Reaction sequence 3 (genes listed for only part of it)
1) 3-Phospho-D-glycerate <=> 3-Phosphonooxypyruvate. 3-Phospho-D-glycerate + NAD+ <=> 3-Phosphonooxypyruvate + NADH + H+ (R01513, EC 1.1.1.95). Catalysed by D-3-phosphoglycerate dehydrogenase / 2-oxoglutarate reductase: QJS52_08165.
2) 3-Phosphonooxypyruvate <=> O-Phospho-L-serine. O-Phospho-L-serine + 2-Oxoglutarate <=> 3-Phosphonooxypyruvate + L-Glutamate (R04173, EC 2.6.1.52). Catalysed by phosphoserine aminotransferase: serC (QJS52_03545).
3) O-Phospho-L-serine => L-Serine. Reaction R00582.

Further reactions
* 4-Phospho-L-aspartate => L-Aspartate 4-semialdehyde. L-Aspartate 4-semialdehyde + Orthophosphate + NADP+ <=> 4-Phospho-L-aspartate + NADPH + H+ (R02291, EC 1.2.1.11). Catalysed by aspartate-semialdehyde dehydrogenase: QJS52_17940.
* O-Phospho-L-homoserine => L-Threonine. O-Phospho-L-homoserine + H2O <=> L-Threonine + Orthophosphate (R01466, EC 4.2.3.1). Catalysed by threonine synthase: QJS52_14915.
* Glycine <=> Glyoxylate. Glycine + 2-Oxoglutarate <=> Glyoxylate + L-Glutamate (R00372, EC 2.6.1.44). Catalysed by alanine-glyoxylate transaminase / serine-glyoxylate transaminase / serine-pyruvate transaminase: QJS52_01555.
* L-Threonine => 2-Oxobutanoate. L-Threonine <=> 2-Oxobutanoate + Ammonia (R00996, EC 4.3.1.19). Catalysed by threonine dehydratase: ilvA.
* L-Threonine => L-2-Amino-3-oxobutanoic acid. L-Threonine + NAD+ <=> L-2-Amino-3-oxobutanoic acid + NADH + H+ (R01465, EC 1.1.1.103). Catalysed by threonine 3-dehydrogenase: tdh (QJS52_06955).
* L-Serine <=> Hydroxypyruvate. L-Serine + Pyruvate <=> Hydroxypyruvate + L-Alanine (R00585, EC 2.6.1.51). Catalysed by alanine-glyoxylate transaminase / serine-glyoxylate transaminase / serine-pyruvate transaminase: QJS52_01555.
* L-Serine <=> Glycine. L-Serine + Glyoxylate <=> Hydroxypyruvate + Glycine (R00588, EC 2.6.1.45). Catalysed by alanine-glyoxylate transaminase / serine-glyoxylate transaminase / serine-pyruvate transaminase: QJS52_01555.
* L-Serine => L-Tryptophan. L-Serine + Indoleglycerol phosphate <=> L-Tryptophan + D-Glyceraldehyde 3-phosphate + H2O (R02722, EC 4.2.1.20). Catalysed by tryptophan synthase alpha chain: trpA (QJS52_07720).
* 2-Phospho-D-glycerate <=> 3-Phospho-D-glycerate (R01518, EC 5.4.2.12). Catalysed by 2,3-bisphosphoglycerate-independent phosphoglycerate mutase: QJS52_24045, QJS52_24570.

The pathway described above: Glycine, serine and threonine metabolism - Schlesneria sp. DSM 10557
KEGG pathway schl00260
Class: Metabolism > Amino acid metabolism

Serine is derived from 3-phospho-D-glycerate, an intermediate of glycolysis, and glycine is derived from serine. Threonine is an essential amino acid, which animals cannot synthesize. In bacteria and plants, threonine is derived from aspartate.
